EMBL GEMs Streptomyces himastatinicus ATCC 53653: Murein Recycling
Organism: Streptomyces himastatinicus ATCC 53653
14 reactions and 19 genes.
The model file names no subsystems; reactions are grouped by the subsystem or pathway that their identifiers have in BiGG, VMH, KEGG or MetaCyc, so a group may be only a fragment of its pathway.

reaction | equation | compartment | EC | gene rule | PMID
4PEPTabcpp: Tetrapeptide (LalaDgluMdapDala) transport via ABC system (periplasm) | ATP [cytosol] + H2O [cytosol] + L-alanine-D-glutamate-meso-2,6-diaminoheptanedioate-D-alanine [periplasm] -> L-alanine-D-glutamate-meso-2,6-diaminoheptanedioate-D-alanine [cytosol] + ADP [cytosol] + H+ [cytosol] + Phosphate [cytosol] | several | - | WP_009714867.1 and WP_009715305.1 and WP_039937759.1 and WP_039939758.1 and WP_086015865.1 | -
4PCP: Tetrapeptide L,D-carboxypeptidase | L-alanine-D-glutamate-meso-2,6-diaminoheptanedioate-D-alanine + H2O -> L-alanine-D-glutamate-meso-2,6-diaminoheptanedioate + D-Alanine | cytosol | - | - | -
UM3PL: UDP-N-acetylmuramate:L-alanyl-gamma-D-glutamyl-meso-diaminopimelate ligase | L-alanine-D-glutamate-meso-2,6-diaminoheptanedioate + ATP + UDP-N-acetylmuramate -> ADP + H+ + Phosphate + UDP-N-acetylmuramoyl-L-alanyl-D-gamma-glutamyl-meso-2,6-diaminopimelate | cytosol | - | - | -
ALAALAD: D-alanine-D-alanine dipeptidase | D-Alanyl-D-alanine + H2O -> 2 D-Alanine | cytosol | 3.4.13.22 | WP_009719974.1 or WP_039940667.1 | -
MDDEP3pp: Murein D,D-endopeptidase (murein5px4p) (periplasm) | H2O + Two disacharide linked murein units, pentapeptide crosslinked tetrapeptide (A2pm->D-ala) (middle of chain) -> Two linked disacharide pentapeptide and tetrapeptide murein units (uncrosslinked, middle of chain) | periplasm | - | WP_009713432.1 or WP_009715698.1 or WP_009717374.1 or WP_009717464.1 | -
MDDEP4pp: Murein D,D-endopeptidase (murein4px4px4p) (periplasm) | H2O + Three disacharide linked murein units (tetrapeptide crosslinked tetrapeptide (A2pm->D-ala) & tetrapeptide corsslinked tetrapeptide (A2pm->D-ala)) (middle of chain) -> Three disacharide linked murein units (tetrapeptide crosslinked tetrapeptide (A2pm->D-ala), one uncrosslinked tetrapaptide) (middle of chain) | periplasm | - | WP_009713432.1 or WP_009715698.1 or WP_009717374.1 or WP_009717464.1 | -
MLTGY4pp: Murein lytic transglycosylase (murein4px4p4p) (periplasm) | Three disacharide linked murein units (tetrapeptide crosslinked tetrapeptide (A2pm->D-ala), one uncrosslinked tetrapaptide) (middle of chain) -> N-Acetyl-D-glucosamine(anhydrous)N-Acetylmuramyl-tetrapeptide + Two disacharide linked murein units, tetrapeptide corsslinked tetrapeptide (A2pm->D-ala) (middle of chain) | periplasm | - | WP_086015799.1 | -
AGM4PCPpp: N-Acetyl-D-glucosamine(anhydrous)N-Acetylmuramyl-tetrapeptide L,D-carboxypeptidase (periplasmic) | N-Acetyl-D-glucosamine(anhydrous)N-Acetylmuramyl-tetrapeptide + H2O -> D-Alanine + N-Acetyl-D-glucosamine(anhydrous)N-Acetylmuramyl-tripeptide | periplasm | - | - | -
AGM3PApp: N-Acetyl-D-glucosamine(anhydrous)N-Acetylmuramyl-tripeptide amidase (periplasm) | N-Acetyl-D-glucosamine(anhydrous)N-Acetylmuramyl-tripeptide + H2O -> L-alanine-D-glutamate-meso-2,6-diaminoheptanedioate + N-Acetyl-D-glucosamine(anhydrous)N-Acetylmuramic acid | periplasm | - | - | -
3PEPTabcpp: Tripeptide (LalaDgluMdap) transport via ABC system (periplasm) | ATP [cytosol] + H2O [cytosol] + L-alanine-D-glutamate-meso-2,6-diaminoheptanedioate [periplasm] -> L-alanine-D-glutamate-meso-2,6-diaminoheptanedioate [cytosol] + ADP [cytosol] + H+ [cytosol] + Phosphate [cytosol] | several | - | (WP_009712345.1 and WP_009714867.1 and WP_009715305.1 and WP_009715308.1 and WP_086015865.1) or (WP_009714867.1 and WP_009715305.1 and WP_009715308.1 and WP_039939758.1 and WP_086015865.1) | -
MDDEP1pp: Murein D,D-endopeptidase (murein4px4p) (periplasm) | H2O + Two disacharide linked murein units, tetrapeptide corsslinked tetrapeptide (A2pm->D-ala) (middle of chain) -> Two linked disacharide tetrapeptide murein units (uncrosslinked, middle of chain) | periplasm | - | WP_009713432.1 or WP_009715698.1 or WP_009717374.1 or WP_009717464.1 | -
MLTGY1pp: Murein lytic transglycosylase (murein4p4p) (periplasm) | Two linked disacharide tetrapeptide murein units (uncrosslinked, middle of chain) -> 2 N-Acetyl-D-glucosamine(anhydrous)N-Acetylmuramyl-tetrapeptide | periplasm | - | WP_086015799.1 | -
MLDEP2pp: Murein L,D-endopeptidase (murein5px3p) (periplasm) | H2O + Two disacharide linked murein units, pentapeptide corsslinked tripeptide (A2pm->A2pm) (middle of chain) -> Two linked disacharide pentapeptide and tripeptide murein units (uncrosslinked, middle of chain) | periplasm | - | WP_009714553.1 or WP_009714643.1 or WP_009716071.1 or WP_039937342.1 or WP_078510270.1 | -
MLTGY2pp: Murein lytic transglycosylase (murein4p3p) (periplasm) | Two linked disacharide tetrapeptide and tripeptide murein units (uncrosslinked, middle of chain) -> N-Acetyl-D-glucosamine(anhydrous)N-Acetylmuramyl-tripeptide + N-Acetyl-D-glucosamine(anhydrous)N-Acetylmuramyl-tetrapeptide | periplasm | - | WP_086015799.1 | -